Organism: Secale cereale
Source: MapMan bin assignment (PLAZA 5.0)

Deubiquitinase (5):
GWHGASIY009445, GWHGASIY014880, GWHGASIY015413, GWHGASIY015416, GWHGASIY018489

Deubiquitinase recruiting protein (2):
GWHGASIY001925, GWHGASIY001926

MapMan bin: Vesicle trafficking > endocytic trafficking > ubiquitylated cargo adaptation > cargo deubiquitination
Identifier: 22.4.3.2
Parent bin: Vesicle trafficking > endocytic trafficking > ubiquitylated cargo adaptation
Child terms with annotated genes: Vesicle trafficking > endocytic trafficking > ubiquitylated cargo adaptation > cargo deubiquitination > deubiquitinase (AMSH) (5); Vesicle trafficking > endocytic trafficking > ubiquitylated cargo adaptation > cargo deubiquitination > deubiquitinase recruiting protein (BRO1) (2)
